# TYW3
Organism: Homo sapiens
Evidence: text mining, prediction, high-throughput screens or automatic expansion of pathway diagrams; not curated as such by hand
Identifier: Q6IPR3
Protein name: tRNA wybutosine-synthesizing protein 3 homolog

Text-mined or predicted regulation:
Transcription factors without a cited paper, each regulates transcription of TYW3: CTCF, ETS1, FOS, GATA2, HNF4A, RUNX1, STAT1, TFAP2C [PAZAR, DoRothEA confidence D]; NFKB1, TCF12, YY1 [ENCODE-proximal]